Pathway: Amino sugar and nucleotide sugar metabolism - Chelonia mydas (green sea turtle)
KEGG pathway cmy00520
Organism: Chelonia mydas (green sea turtle) (Eukaryotes > Animals > Reptiles > Testudines)
The steps and any description are KEGG's general ones. This genome's genes are matched to them by orthology.
Class: Metabolism > Glycan biosynthesis and metabolism

## UDP-GlcNAc biosynthesis, eukaryotes, Fru-6P => UDP-GlcNAc (module M00892, complete in this genome)
(1) D-Fructose 6-phosphate => D-Glucosamine 6-phosphate. L-Glutamine + D-Fructose 6-phosphate <=> L-Glutamate + D-Glucosamine 6-phosphate (R00768, EC 2.6.1.16). Catalysed by glutamine---fructose-6-phosphate transaminase (isomerizing): GFPT2 (102935199), GFPT1 (102944455).
(2) D-Glucosamine 6-phosphate => N-Acetyl-D-glucosamine 6-phosphate. Acetyl-CoA + D-Glucosamine 6-phosphate <=> CoA + N-Acetyl-D-glucosamine 6-phosphate (R02058, EC 2.3.1.4). Catalysed by glucosamine-phosphate N-acetyltransferase: GNPNAT1 (102933343).
(3) N-Acetyl-D-glucosamine 6-phosphate <=> N-Acetyl-alpha-D-glucosamine 1-phosphate (R08193, EC 5.4.2.3). Catalysed by phosphoacetylglucosamine mutase: PGM3 (102933940).
(4) N-Acetyl-alpha-D-glucosamine 1-phosphate => UDP-N-acetyl-alpha-D-glucosamine. UTP + N-Acetyl-alpha-D-glucosamine 1-phosphate <=> Diphosphate + UDP-N-acetyl-alpha-D-glucosamine (R00416, EC 2.7.7.23). Catalysed by UDP-N-acetylglucosamine/UDP-N-acetylgalactosamine diphosphorylase: UAP1 (102943180), UAP1L1 (102944856).

## UDP-Glc biosynthesis, Glc => UDP-Glc (module M00549, complete in this genome)
(1) alpha-D-Glucose => alpha-D-Glucose 6-phosphate. ATP + alpha-D-Glucose <=> ADP + alpha-D-Glucose 6-phosphate (R01786, EC 2.7.1.1, 2.7.1.2). Catalysed by hexokinase: HK3 (102930728), HKDC1 (102933769), 102934001, HK2 (102942097); glucokinase: GCK (102932759).
(2) alpha-D-Glucose 6-phosphate <=> D-Glucose 1-phosphate. D-Glucose 1-phosphate <=> alpha-D-Glucose 6-phosphate (R00959, EC 5.4.2.2). Catalysed by phosphoglucomutase: PGM1 (102943564); phosphoglucomutase / phosphopentomutase: PGM2 (102940381).
(3) D-Glucose 1-phosphate <=> UDP-glucose. UTP + D-Glucose 1-phosphate <=> Diphosphate + UDP-glucose (R00289, EC 2.7.7.9). Catalysed by UTP--glucose-1-phosphate uridylyltransferase: UGP2 (102935605).

## GDP-Man biosynthesis, Man => GDP-Man (module M01015, complete in this genome)
(1) D-Mannose => D-Mannose 6-phosphate. ATP + D-Mannose <=> ADP + D-Mannose 6-phosphate (R01326, EC 2.7.1.1). Catalysed by hexokinase: HK3, HKDC1, 102934001, HK2.
(2) D-Mannose 6-phosphate <=> D-Mannose 1-phosphate (R01818, EC 5.4.2.8). Catalysed by phosphomannomutase: PMM1 (102931815), PMM2 (102933535).
(3) D-Mannose 1-phosphate <=> GDP-mannose. GTP + D-Mannose 1-phosphate <=> Diphosphate + GDP-mannose (R00885, EC 2.7.7.13). Catalysed by mannose-1-phosphate guanylyltransferase: GMPPA (102943317), GMPPB (114019964).

## UDP-Gal biosynthesis, Gal => UDP-Gal (module M00554, complete in this genome)
(1) alpha-D-Galactose => alpha-D-Galactose 1-phosphate. ATP + alpha-D-Galactose <=> ADP + alpha-D-Galactose 1-phosphate (R01092, EC 2.7.1.6). Catalysed by galactokinase: GALK1 (102943533).
(2) alpha-D-Galactose 1-phosphate <=> UDP-alpha-D-galactose. UDP-glucose + alpha-D-Galactose 1-phosphate <=> D-Glucose 1-phosphate + UDP-alpha-D-galactose (R00955, EC 2.7.7.12). Catalysed by UDPglucose--hexose-1-phosphate uridylyltransferase: GALT (102930955).

## GDP-L-Fuc biosynthesis, L-Fuc => GDP-L-Fuc (module M01001, complete in this genome)
(1) L-Fucose => L-Fucose 1-phosphate. ATP + L-Fucose <=> ADP + L-Fucose 1-phosphate (R03161, EC 2.7.1.52). Catalysed by fucokinase: FCSK (102943730).
(2) L-Fucose 1-phosphate <=> GDP-L-fucose. GTP + L-Fucose 1-phosphate <=> Diphosphate + GDP-L-fucose (R01951, EC 2.7.7.30). Catalysed by fucose-1-phosphate guanylyltransferase: FPGT (102944083).

## UDP-Xyl/L-Ara biosynthesis, UDP-Glc => UDP-Xyl => UDP-L-Ala (module M00997, partly present)
(1) UDP-glucose => UDP-glucuronate. UDP-glucose + H2O + 2 NAD+ <=> UDP-glucuronate + 2 NADH + 2 H+ (R00286, EC 1.1.1.22). Catalysed by UDPglucose 6-dehydrogenase: UGDH (102938999).
(2) UDP-glucuronate => UDP-D-xylose. UDP-glucuronate <=> UDP-D-xylose + CO2 (R01384, EC 4.1.1.35). Catalysed by UDP-glucuronate decarboxylase: UXS1 (102947194).
(3) UDP-D-xylose <=> UDP-L-arabinose. Reaction R01473. No gene is listed for this step.

## Further reactions
  N-Acetyl-alpha-D-galactosamine 1-phosphate <=> UDP-N-acetyl-D-galactosamine. UTP + N-Acetyl-alpha-D-galactosamine 1-phosphate <=> Diphosphate + UDP-N-acetyl-D-galactosamine (R10183, EC 2.7.7.83). Catalysed by UDP-N-acetylglucosamine/UDP-N-acetylgalactosamine diphosphorylase: UAP1, UAP1L1.
  N-Acetyl-D-glucosamine => N-Acetyl-D-glucosamine 6-phosphate. ATP + N-Acetyl-D-glucosamine <=> ADP + N-Acetyl-D-glucosamine 6-phosphate (R01201, EC 2.7.1.59). Catalysed by N-acetylglucosamine kinase: NAGK (102930363).
  D-Fructose 6-phosphate <=> D-Mannose 6-phosphate. D-Mannose 6-phosphate <=> D-Fructose 6-phosphate (R00772, EC 5.3.1.8). Catalysed by mannose-6-phosphate isomerase: MPI (102937892).
  UDP-glucose <=> UDP-alpha-D-galactose (R00291, EC 5.1.3.2). Catalysed by UDP-glucose 4-epimerase: GALE (102930160).
  D-Glucosamine 6-phosphate => D-Fructose 6-phosphate. D-Glucosamine 6-phosphate + H2O <=> D-Fructose 6-phosphate + Ammonia (R00765, EC 3.5.99.6). Catalysed by glucosamine-6-phosphate deaminase: GNPDA1 (102932448), GNPDA2 (102936989).
  Chitin => N-Acetyl-D-glucosamine. Chitin + H2O <=> N-Acetyl-D-glucosamine + Chitin (R01206, EC 3.2.1.14). Catalysed by chitinase: 102939222, 102939450, 102939664, 102947167, 102947838, 102948065.
  N-Acetyl-D-mannosamine => N-Acetyl-D-mannosamine 6-phosphate. ATP + N-Acetyl-D-mannosamine <=> ADP + N-Acetyl-D-mannosamine 6-phosphate (R02705, EC 2.7.1.60). Catalysed by bifunctional UDP-N-acetylglucosamine 2-epimerase / N-acetylmannosamine kinase: GNE (102934295).
  N-Acetyl-D-glucosamine 6-phosphate => D-Glucosamine 6-phosphate. N-Acetyl-D-glucosamine 6-phosphate + H2O <=> D-Glucosamine 6-phosphate + Acetate (R02059, EC 3.5.1.25). Catalysed by N-acetylglucosamine-6-phosphate deacetylase: AMDHD2 (102941017).
  D-Glucosamine => D-Glucosamine 6-phosphate. ATP + D-Glucosamine <=> ADP + D-Glucosamine 6-phosphate (R01961, EC 2.7.1.1). Catalysed by hexokinase: HK3, HKDC1, 102934001, HK2.
  Chitin => Chitobiose. Chitin + H2O <=> Chitobiose + Chitin (R02334, EC 3.2.1.14). Catalysed by chitinase: 102939222, 102939450, 102939664, 102947167, 102947838, 102948065.
  Chitobiose => N-Acetyl-D-glucosamine. Chitobiose + H2O <=> 2 N-Acetyl-D-glucosamine (R00022, EC 3.2.1.52). Catalysed by hexosaminidase: HEXB (102931544), HEXA (102945481).
  alpha-D-Glucose 6-phosphate <=> beta-D-Fructose 6-phosphate (R02740, EC 5.3.1.9). Catalysed by glucose-6-phosphate isomerase: GPI (102944823).
  alpha-D-Glucose 6-phosphate <=> D-Fructose 6-phosphate (R13199, EC 5.3.1.9). Catalysed by glucose-6-phosphate isomerase: GPI.
  D-Fructose => D-Fructose 6-phosphate. ATP + D-Fructose <=> ADP + D-Fructose 6-phosphate (R00760, EC 2.7.1.1). Catalysed by hexokinase: HK3, HKDC1, 102934001, HK2.
  N-Acetyl-D-galactosamine => N-Acetyl-alpha-D-galactosamine 1-phosphate. N-Acetyl-D-galactosamine + ATP <=> N-Acetyl-alpha-D-galactosamine 1-phosphate + ADP (R08967, EC 2.7.1.157). Catalysed by N-acetylgalactosamine kinase: GALK2 (102935480).

## Modules complete in this genome
  UDP-Glc biosynthesis, Glc => UDP-Glc (M00549)
  UDP-Gal biosynthesis, Gal => UDP-Gal (M00554)
  UDP-GlcNAc biosynthesis, eukaryotes, Fru-6P => UDP-GlcNAc (M00892)
  UDP-GlcNAc biosynthesis, GlcNAc => UDP-GlcNAc (M01003)
  GDP-Man biosynthesis, Man => GDP-Man (M01015)
  GDP-L-Fuc biosynthesis, L-Fuc => GDP-L-Fuc (M01001)
  GDP-Man biosynthesis, Fru-6P => GDP-Man (M01000)
